(R)-pantothenate biosynthesis in Pseudomonas vranovensis

Class: Cofactor biosynthesis. Proteins placed by automatic annotation (unreviewed entries).

Sub-pathway: (R)-pantoate from 3-methyl-2-oxobutanoate
Step 1 of 2: 3-methyl-2-oxobutanoate hydroxymethyltransferase (EC 2.1.2.11). Genes: panB (BHU25_07805, A0A423DVC2), panB (BHU25_06395, A0A423DWS2)
  (6R)-5,10-methylene-5,6,7,8-tetrahydrofolate + 3-methyl-2-oxobutanoate + H2O = 2-dehydropantoate + (6S)-5,6,7,8-tetrahydrofolate [RHEA:11824]
Step 2 of 2: 2-dehydropantoate 2-reductase (EC 1.1.1.169). Genes: BHU25_14780 (A0A423DJ39), BHU25_08750 (A0A423DTV4)
  (R)-pantoate + NADP(+) = 2-dehydropantoate + NADPH + H(+) [RHEA:16233]

Sub-pathway: (R)-pantothenate from (R)-pantoate and beta-alanine
Step 1 of 1: pantoate--beta-alanine ligase (AMP-forming) (EC 6.3.2.1). Genes: panC (BHU25_06390, A0A423DWQ4)
  (R)-pantoate + beta-alanine + ATP = (R)-pantothenate + AMP + diphosphate + H(+) [RHEA:10912]
